Type III secretion system in Candidatus Methylospira mobilis Shm1

Genome GCF_009498235.1 (Gammaproteobacteria); 7 of 37 orthologous groups present.

- FlgN, Flagellar biosynthesis/type III secretory pathway chaperone FlgN (COG3418): F6R98_RS07170 (WP_153248422.1, 164 aa)
- MltE, Lytic murein transglycosylase or regulatory protein (may contain LysM/invasin domain), includes type III secretion system proteins IagB/IpgF/YsaH (COG0741): F6R98_RS01675 (WP_153247470.1, 345 aa), F6R98_RS04145 (WP_315698881.1, 219 aa), F6R98_RS11730 (WP_153249181.1, 598 aa)
- SctL, Flagellar biosynthesis/Type III secretion system stator protein FliH/YscL/OrgB/HrpE, SctL family (COG1317): F6R98_RS03845 (WP_153247849.1, 236 aa)
- SctN, Flagellar biosynthesis/Type III secretion system ATPase FliI/YscN/InvC/EscN, SctN family (COG1157): F6R98_RS03840 (WP_153247848.1, 472 aa)
- SctQ, Flagellar biosynthesis/Type III secretion system protein FliN/YscQ/SpaO/HrcQ, SctQ family (COG1886): F6R98_RS03815 (WP_153247843.1, 130 aa)
- YlqH, Type III secretion system substrate exporter, FlhB-like (COG2257): F6R98_RS03905 (WP_153247860.1, 115 aa)
- YopM, Type III secretion system effector YopM, contains leucine-rich repeats (COG4886): F6R98_RS18845 (WP_153250389.1, 442 aa)
Not found in this genome: LcrH (COG6021), LcrQ (COG6030), SctA (COG6009), SctB (COG6010), SctD (COG6011), SctE (COG5613), SctF (COG6012), SctG (COG3126), SctI (COG6013), SctJ (COG4669), SctK (COG6014), SctO (COG6015), SctP (COG6016), SctR (COG4790), SctS (COG4794), SctT (COG4791), SctU (COG4792), SctV (COG4789), SctW (COG6017), SycN (COG6023), TyeA (COG6024), YopE (COG6025), YopH (COG5599), YopP (COG6026), YopR (COG6028), YopT (COG6029), YscB (COG6020), YscE (COG6019), YscG (COG6018), YscX (COG6022)
